Gene list: KEGG_ETHYLENE-INSENSITIVE_PROTEIN_3
Species: Populus trichocarpa
Database: PlantGSEA
Description: ethylene-insensitive protein 3

Genes (2):
Potri.004G197400, Potri.009G159200
